CMP-3-deoxy-D-manno-octulosonate biosynthesis in Cedecea neteri

Class: Nucleotide-sugar biosynthesis. Proteins placed by automatic annotation (unreviewed entries).

Sub-pathway: CMP-3-deoxy-D-manno-octulosonate from 3-deoxy-D-manno-octulosonate and CTP
Step 1 of 1: 3-deoxy-manno-octulosonate cytidylyltransferase (EC 2.7.7.38). Genes: kdsB (JT31_05140, A0A089RBS6)
  3-deoxy-alpha-D-manno-oct-2-ulosonate + CTP = CMP-3-deoxy-beta-D-manno-octulosonate + diphosphate [RHEA:23448]
